Protein lipoylation via endogenous pathway in Pedobacter metabolipauper

Class: Protein modification. Proteins placed by automatic annotation (unreviewed entries).

Sub-pathway: protein N(6)-(lipoyl)lysine from octanoyl-[acyl-carrier-protein]
Step 1 of 2: lipoyl(octanoyl) transferase (EC 2.3.1.181). Genes: lipB (ATK78_1419, A0A4R6SXR4)
  octanoyl-[ACP] + L-lysyl-[protein] = N(6)-octanoyl-L-lysyl-[protein] + holo-[ACP] + H(+) [RHEA:17665]
Step 2 of 2: lipoyl synthase (EC 2.8.1.8). Genes: lipA (ATK78_3791, A0A4R6SSQ1)
  [[Fe-S] cluster scaffold protein carrying a second [4Fe-4S](2+) cluster] + N(6)-octanoyl-L-lysyl-[protein] + 2 oxidized [2Fe-2S]-[ferredoxin] + 2 S-adenosyl-L-methionine + 4 H(+) = [[Fe-S] cluster scaffold protein] + N(6)-[(R)-dihydrolipoyl]-L-lysyl-[protein] + 4 Fe(3+) + 2 hydrogen sulfide + 2 5'-deoxyadenosine + 2 L-methionine + 2 reduced [2Fe-2S]-[ferredoxin] [RHEA:16585]
